A pathway in Danio rerio.

Steps of the pathway (the order is not curated; it follows the arrows of the diagram):
1. (mir1-1, dre-mir-1-2 (mir1-2)) leads to (ctsc, dnajb1b, cap1, anxa2a, g6pd, rft1, PRSS21, mrc2, nelfcd, golga7, ddx5, TPM3, sfxn1, MTHFD2, atp6v0a1a, snx6, ywhaqa, unc93b1, coro1cb, ppib, ap3d1, si:zfos-452g4.1 (sac3d1), ANPEP (anpepa), pnp5b, gak, wdfy1, ARF4, adpgk, sh3bgrl3, arcn1b, csrp1b, CDCP1 (cdcp1b), adar, slc25a1b, thbs1b, wdr11, pom121)
2. dre-mir-133a-2 (mir133a-2) leads to pkma
3. (MIR30A, MIR30B, dre-mir-30c, dre-mir-30a (mir30a), dre-mir-30e-2 (mir30e-2)) leads to (tmed3, tnfaip2b, gnai2b, lmnb2, ptpa, ifrd1, prpf40a, atp2a2b, frg1, hnrnpm, pnp5b, adpgk, tmed10, mpdu1a, ANPEP (anpepa), slc7a11, ptrh1, CDCP1 (cdcp1b), MLLT11, idh1)
4. mir24-4 (dre-mir-24-4) leads to mapk14b
5. MIRLET7B leads to (capgb, thbs1b, atp6v0a1a, rhoga, vps39, anapc1, slc1a4, POM121, tyms, cdipt, SCYL1, gys1, polr2c, si:ch211-161c3.6, rdh10a, ifrd1, snap23.2, atp6v1f)
6. (dre-mir-16b (mir16b), dre-mir-16a (mir16a)) leads to (sptlc1, ca12, hmox1a, MLLT11, ppifb, TNFSF9, TPM3, shoc2, TMEM43, acp2, mrpl20, arhgdia, txn2, ifrd1, serpine2, igf2r, si:dkey-9i23.15 (tmem109), kcnn4, rft1, rtn4a, pisd, pnp5b, CDK5RAP1, chordc1a, lamtor3, sec24a)
7. MIR155 leads to (ctnnb2, brpf3a, cebpb, si:ch211-271b14.1, rab6a, TXNRD1, rab34a, lpl (lpla), pdlim5b, plxnd1, FADS3, pole4, gna13b, cdk5rap3, dnajb1b, wdfy1, dcaf7, PHC2, tram1, rab5c, tbca, FADS1, fmnl2a)
8. dre-mir-133b (mir133b) leads to pkma
9. MIR29B1 leads to mcl1a
10. MIR15A leads to bcl2a
11. MIR29C leads to srsf10b
12. dre-mir-15c (mir15c) leads to bcl2a
13. MIR30A leads to (cdk6, thbs1b, slc7a6, tuba1a)
14. (dre-mir-16b (mir16b), dre-mir-16a (mir16a)) leads to bcl2a
15. dre-mir-34a (mir34a) leads to cdk6
16. MIR200A leads to zeb1a
17. (dre-mir-124-3 (mir124-3), MIR124-3, MIR124-1) leads to (rdh10a, atp6v0e1, mapk14b, CABZ01065076.1, CD164)
18. MIR370 leads to map3k8
19. MIR200B leads to zeb1a
20. MIR127 leads to bcl6aa
21. MIR106A leads to tomm20a (arid4b)
22. dre-mir-375-2 leads to (usp1, adipor2)
23. MIR378A leads to tusc2a
24. MIR200C leads to zeb1a

Gene products (141): rdh10a, tmed3, ctsc, dnajb1b, capgb, thbs1b, tnfaip2b, sptlc1, ca12, gnai2b, lmnb2, cap1, atp6v0a1a, bcl6aa, srsf10b, anxa2a, g6pd, rhoga, ptpa, vps39, rft1, arid4b, ctnnb2, map3k8, usp1, adipor2, hmox1a, mllt11, mrc2, ifrd1, prpf40a, nelfcd, golga7, anapc1, ddx5, cdk6, brpf3a, tpm3, atp6v0e1, atp2a2b, sfxn1, slc1a4, mthfd2, bcl2a, cebpb, ppifb, pom121, pkma, frg1, hnrnpm, mir16b, tyms, dre-mir-24-4, pnp5b, si:ch211-271b14.1, shoc2, snx6, mir30a, tmem43, mapk14b, ywhaqa, rab6a, rab34a, acp2, unc93b1, lpla, pdlim5b, plxnd1, cdipt, mir1-1, coro1cb, ppib, mrpl20, arhgdia, txn2, scyl1, gys1, polr2c, ap3d1, zeb1a, sac3d1, adpgk, pole4, anpepa, si:ch211-161c3.6, mir200c, serpine2, gak, mir200b, gna13b, igf2r, cdk5rap3, dre-mir-375-2, tmem109, mcl1a, slc7a6, kcnn4, tmed10, wdfy1, tuba1a, dcaf7, mir34a, mpdu1a, rtn4a, slc7a11, pisd, sh3bgrl3, arcn1b, cdk5rap1, CABZ01065076.1, ptrh1, tram1, chordc1a, snap23.2, cdcp1b, csrp1b, atp6v1f, adar, lamtor3, rab5c, tusc2a, tbca, slc25a1b, cd164, idh1, sec24a, mir200a, wdr11, fmnl2a, mir16a, mir1-2, dre-mir-30c, mir30e-2, mir124-3, mir133b, mir15c, mir133a-2, mir155, dre-mir-29b-1, mir24-2, mir124-1

Pathway name: miR-targeted genes in leukocytes
Danio rerio pathway, WikiPathways WP2003
This pathway was inferred from Homo sapiens pathway WP2003.gpml (WP2003_r135699) with a 81.0% conversion rate.
Classified as: microRNA pathway; leukocyte

This cataloge pathway was created using the database from "http://diana.cslab.ece.ntua.gr/tarbase/" with exclusions based on evidance type. This pathway only incldes miR targeted genes expressed in Leukocyte cells. This pathway is meant for data mapping.

References:
- Skoufos G et al. (2024) TarBase-v9.0 extends experimentally supported miRNA-gene interactions to cell-types and virally encoded miRNAs. Nucleic Acids Res. PMID 37986224